Organism: Alteromonas marina. Proteins placed by automatic annotation (unreviewed entries).

Sub-pathway: pyridoxine 5'-phosphate from D-erythrose 4-phosphate
Step 1 of 5: erythrose-4-phosphate dehydrogenase (EC 1.2.1.72). Genes: gapA (RJ41_08955, A0A0B3YGF2)
  D-erythrose 4-phosphate + NAD(+) + H2O = 4-phospho-D-erythronate + NADH + 2 H(+) [RHEA:12056]
Step 2 of 5: 4-phosphoerythronate dehydrogenase (EC 1.1.1.290). Genes: pdxB (RJ41_15225, A0A0B3XYX0)
  4-phospho-D-erythronate + NAD(+) = (R)-3-hydroxy-2-oxo-4-phosphooxybutanoate + NADH + H(+) [RHEA:18829]
Step 3 of 5: phosphoserine transaminase (EC 2.6.1.52). Genes: serC (RJ41_11635, A0A0B3YED1)
  4-(phosphooxy)-L-threonine + 2-oxoglutarate = (R)-3-hydroxy-2-oxo-4-phosphooxybutanoate + L-glutamate [RHEA:16573]
  O-phospho-L-serine + 2-oxoglutarate = 3-phosphooxypyruvate + L-glutamate [RHEA:14329]
Step 4 of 5: 4-hydroxythreonine-4-phosphate dehydrogenase (EC 1.1.1.262). Genes: pdxA (RJ41_09380, A0A0B3YGM9)
  4-(phosphooxy)-L-threonine + NAD(+) = 3-amino-2-oxopropyl phosphate + CO2 + NADH [RHEA:32275]
Step 5 of 5: pyridoxine 5'-phosphate synthase (EC 2.6.99.2). Genes: pdxJ (RJ41_09335, A0A0B3XVR5)
  3-amino-2-oxopropyl phosphate + 1-deoxy-D-xylulose 5-phosphate = pyridoxine 5'-phosphate + phosphate + 2 H2O + H(+) [RHEA:15265]

Pathway: pyridoxine 5'-phosphate biosynthesis (cofactor biosynthesis) in Alteromonas marina.
